Organism: Fusarium oligoseptatum. Proteins placed by automatic annotation (unreviewed entries).

Sub-pathway: acetoacetyl-CoA from succinyl-CoA
Step 1 of 1: 3-oxoacid CoA-transferase (EC 2.8.3.5). Genes: CEP52_006352 (A0A428TTC5), CEP52_002201 (A0A428UF41)
  a 3-oxo acid + succinyl-CoA = a 3-oxoacyl-CoA + succinate [RHEA:24564]

Pathway: succinyl-CoA degradation (ketone metabolism) in Fusarium oligoseptatum.
